# Protein biosynthesis > aminoacyl-tRNA synthetase activities > tryptophan-tRNA ligase

Organism: Ananas comosus
Source: MapMan bin assignment (PLAZA 5.0)

Genes assigned to this bin (2):
- LOC109722477 (tryptophan--tRNA ligase, chloroplastic/mitochondrial)
- LOC109728306 (tryptophan--tRNA ligase, cytoplasmic)

Identifier: 17.2.20
Parent bin: Protein biosynthesis > aminoacyl-tRNA synthetase activities
